Xenobiotics metabolism in Lactobacillus salivarius GJ 24
Subsystem of AGORA2 Lactobacillus salivarius GJ 24, a genome-scale metabolic model of Lactobacillus salivarius GJ 24, version 2.01. It holds 25 reactions and 18 genes.
Reactions are grouped by the subsystem they have in other AGORA2 strains.

1. alcophosphamide:NAD+ oxidoreductase
   Aldophosphamide + H+ + NADH <-> Alcophosphamide + NAD+  (cytoplasm)
   Genes: LSGJ_RS09245 or LSGJ_RS01570 or LSGJ_RS08865

2. 2-carboxybenzaldehyde dehydrogenase
   H2O + NAD+ + o-Formylbenzoic acid <-> 2 H+ + NADH + Phthalate  (cytoplasm)
   Genes: WP_003708420.1 or LSGJ_RS08530

3. cyclohexanol:NAD+ oxidoreductase
   Cyclohexanone + H+ + NADH <-> Cyclohexanol + NAD+  (cytoplasm)
   Genes: WP_003708662.1

4. cis-3-Chloro-2-propene-1-ol:NAD+ oxidoreductase
   cis-3-Chloro-2-propene-1-ol + NAD+ <-> cis-3-Chloroallyl aldehyde + H+ + NADH  (cytoplasm)
   Genes: LSGJ_RS09245 or LSGJ_RS01570 or LSGJ_RS08865

5. Cyromazine hydrolase
   Cyclopropylmelamine + H2O + H+ <-> N-Cyclopropylammeline + Ammonium  (cytoplasm)
   Genes: LSGJ_RS06160

6. N-Cyclopropylammeline Hydrolase
   N-Cyclopropylammeline + H2O + H+ <-> N-Cyclopropylammelide + Ammonium  (cytoplasm)
   Genes: LSGJ_RS06160

7. N-Cyclopropylammelide Hydrolase
   N-Cyclopropylammelide + H2O + H+ <-> Cyanuric acid + Cyclopropylamine  (cytoplasm)
   Genes: LSGJ_RS06160

8. 5-deoxy-5-fluorocytidine aminohydrolase
   5-Deoxy-5-fluorocytidine + H2O + H+ <-> 5-Deoxy-5-fluorouridine + Ammonium  (cytoplasm)
   Genes: LSGJ_RS06890

9. formaldehyde:NAD+ oxidoreductase (mycothiol-formylating)
   formaldehyde + Mycothiol + NAD+ <-> H+ + NADH + S-Formylmycothiol  (cytoplasm)
   Genes: LSGJ_RS08530 or WP_003708420.1

10. 5-fluorouridine monophosphate:diphosphate phospho-alpha-D-ribosyl-transferase
   5-Fluorouracil + H+ + 5-Phospho-alpha-D-ribose 1-diphosphate <-> 5-Fluorouridine monophosphate + Diphosphate  (cytoplasm)
   Genes: LSGJ_RS06225 or WP_003707943.1

11. Trichloroethanol:NAD+ Oxidoreductase, EC 1.1.1.1
   Chloral Hydrate + H+ + NADH -> Trichloroethanol + H2O + NAD+  (cytoplasm)
   Genes: LSGJ_RS08865 or LSGJ_RS01570 or LSGJ_RS09245
   KEGG R07105

12. 4-Hydroxymethylsalicylaldehyde: NAD+ Oxidoreductase
   2-Hydroxy-4-hydroxymethyl-benzaldehyde + H2O + NAD+ <-> 4-Hydroxymethylsalicylate + 2 H+ + NADH  (cytoplasm)
   Genes: WP_003708420.1 or LSGJ_RS08530

13. 1-Hydroxy-2-naphthaldehyde: NAD+ Oxidoreductase
   1-Hydroxy-2-naphthaldehyde + H2O + NAD+ <-> 1-Hydroxy-2-naphthoate + 2 H+ + NADH  (cytoplasm)
   Genes: LSGJ_RS08530 or WP_003708420.1

14. 4-hydroxy-5-phenyltetrahydro-1,3-oxazin-2-one:NAD+ oxidoreductase
   4-Hydroxy-5-phenyltetrahydro-1,3-oxazin-2-one + NAD+ <-> 5-Phenyl-1,3-oxazinane-2,4-dione + H+ + NADH  (cytoplasm)
   Genes: LSGJ_RS01570 or LSGJ_RS09245 or LSGJ_RS08865

15. 4-Methylbenzyl alcohol:NAD+ oxidoreductase
   4-Methylbenzyl alcohol + NAD+ <-> H+ + NADH + p-Formyltoluene  (cytoplasm)
   Genes: WP_003708662.1

16. ATP:5-methyldeoxycytidine-5-phosphate phosphotransferase
   ATP + Deoxy-5-methylcytidylate <-> 5-Methyldeoxycytidine diphosphate + ADP  (cytoplasm)
   Genes: pyrH [WP_003703168.1]

17. 3-Methylsalicylaldehyde: NAD+ Oxidoreductase
   H2O + 2-Hydroxy-3-methylbenzaldehyde + NAD+ <-> 3-Methylsalicylate + 2 H+ + NADH  (cytoplasm)
   Genes: WP_003708420.1 or LSGJ_RS08530

18. 1-Naphthaldehyde: NAD+ Oxidoreductase
   1-Naphthaldehyde + H2O + NAD+ <-> alpha-Naphthoic acid + 2 H+ + NADH  (cytoplasm)
   Genes: WP_003708420.1 or LSGJ_RS08530

19. 2-Naphthaldehyde: NAD+ Oxidoreductase
   2-Naphthaldehyde + H2O + NAD+ <-> beta-Naphthoic acid + 2 H+ + NADH  (cytoplasm)
   Genes: WP_003708420.1 or LSGJ_RS08530

20. Phenylethylalcohol:NAD+ oxidoreductase
   NAD+ + Phenylethyl alcohol <-> H+ + NADH + phenylacetaldehyde  (cytoplasm)
   Genes: WP_003708662.1

21. 2-phenyl-1,3-propanediol monocarbamate:NAD+ oxidoreductase
   2-Phenyl-1,3-propanediol monocarbamate + NAD+ <-> 3-Carbamoyl-2-phenylpropionaldehyde + H+ + NADH  (cytoplasm)
   Genes: LSGJ_RS09245 or LSGJ_RS01570 or LSGJ_RS08865

22. ATP:streptomycin 6-phosphotransferase
   ATP + Streptomycin <-> ADP + Streptomycin 6-phosphate  (cytoplasm)
   Genes: LSGJ_RS01835 or LSGJ_RS06975

23. trans-3-Chloro-2-propene-1-ol:NAD+ oxidoreductase
   NAD+ + trans-3-Chloro-2-propene-1-ol <-> H+ + NADH + trans-3-Chloroallyl aldehyde  (cytoplasm)
   Genes: LSGJ_RS01570 or LSGJ_RS09245 or LSGJ_RS08865

24. 6-thioinosine 5-monophosphate:NAD+ oxidoreductase
   6-Thioinosine 5-monophosphate + H2O + NAD+ <-> 6-Thioxanthine 5-monophosphate + H+ + NADH  (cytoplasm)
   Genes: guaB [WP_004564176.1]

25. ATP:viomycin O-phosphotransferase
   ATP + Viomycin <-> ADP + H+ + O-Phosphoviomycin  (cytoplasm)
   Genes: PTA89_RS06885 [WP_003705249.1] or LSGJ_RS05450 or WP_003708328.1 or WP_003707890.1

Genes: LSGJ_RS09245, LSGJ_RS01570, LSGJ_RS08865, WP_003708420.1, LSGJ_RS08530, WP_003708662.1, LSGJ_RS06160, LSGJ_RS06890, LSGJ_RS06225, WP_003707943.1, pyrH, LSGJ_RS01835, LSGJ_RS06975, guaB, PTA89_RS06885, LSGJ_RS05450, WP_003708328.1, WP_003707890.1